Nicotinate and nicotinamide metabolism in unclassified Phascolarctobacterium (metagenomic species pangenome msp_1691)
Subsystem of Gut microbiome atlas model msp_1691, a genome-scale metabolic model of unclassified Phascolarctobacterium (metagenomic species pangenome msp_1691). It holds 10 reactions.
The model file names no subsystems; reactions are grouped by the subsystem or pathway that their identifiers have in BiGG, VMH, KEGG or MetaCyc, so a group may be only a fragment of its pathway.

reaction | equation | compartment | EC | gene rule | PMID
rxn00077: ATP:NAD+ 2'-phosphotransferase | ATP + NAD → NADP + ADP | cytosol | 2.7.1.23 | - | -
rxn00105: ATP:nicotinamide-nucleotide adenylyltransferase | ATP + Nicotinamide ribonucleotide ⇌ NAD + PPi | cytosol | 2.7.7.1, 2.7.7.18 | - | -
rxn00942: N-Ribosylnicotinamide ribohydrolase | H2O + N-Ribosylnicotinamide → H+ + D-Ribose + Nicotinamide | cytosol | 3.2.2.1 | - | -
rxn01646: N-Ribosylnicotinamide:orthophosphate ribosyltransferase | Phosphate + N-Ribosylnicotinamide ⇌ Nicotinamide + Ribose 1-phosphate | cytosol | 2.4.2.1 | - | -
rxn01647: Nicotinate D-ribonucleoside:orthophosphate ribosyltransferase | Phosphate + Nicotinate D-ribonucleoside ⇌ Niacin + Ribose 1-phosphate | cytosol | 2.4.2.1 | - | -
rxn01265: Nicotinate D-ribonucleotide:pyrophosphate phosphoribosyltransferase | PPi + Nicotinate ribonucleotide ⇌ H+ + PRPP + Niacin | cytosol | 2.4.2.11 | - | -
rxn00987: 2,3-Dimethylmalate pyruvate-lyase | 2,3-Dimethylmalate → Pyruvate + Propionate | cytosol | 4.1.3.32 | - | -
rxn01669: Nicotinamide-D-ribonucleotide amidohydrolase | H2O + Nicotinamide ribonucleotide → NH3 + Nicotinate ribonucleotide | cytosol | 3.5.1.42 | - | -
rxn02155: ATP:nicotinamide-nucleotide adenylyltransferase | ATP + Nicotinate ribonucleotide ⇌ PPi + Deamido-NAD | cytosol | 2.7.7.1, 2.7.7.18 | - | -
rxn00190: Deamido-NAD+:L-glutamine amido-ligase (AMP-forming) | H2O + ATP + L-Glutamine + Deamido-NAD → NAD + PPi + AMP + L-Glutamate | cytosol | 6.3.5.1 | - | -